Peptidoglycan biosynthesis in Acinetobacter defluvii

Class: Cell wall biogenesis. Proteins placed by automatic annotation (unreviewed entries).

Member: D-alanine--D-alanine ligase (EC 6.3.2.4). Genes: ddl (DJ533_03015, A0A2S2F9I3)
  2 D-alanine + ATP = D-alanyl-D-alanine + ADP + phosphate + H(+) [RHEA:11224]
Member: UDP-N-acetylmuramate dehydrogenase (EC 1.3.1.98). Genes: murB (DJ533_10185, A0A2S2FD53)
  UDP-N-acetyl-alpha-D-muramate + NADP(+) = UDP-N-acetyl-3-O-(1-carboxyvinyl)-alpha-D-glucosamine + NADPH + H(+) [RHEA:12248]
Member: glutamate racemase (EC 5.1.1.3). Genes: murI (DJ533_04635, A0A2S2FC86)
  L-glutamate = D-glutamate [RHEA:12813]
Member: UDP-N-acetylmuramoyl-L-alanine--D-glutamate ligase (EC 6.3.2.9). Genes: murD (DJ533_04225, A0A2S2FC12)
  UDP-N-acetyl-alpha-D-muramoyl-L-alanine + D-glutamate + ATP = UDP-N-acetyl-alpha-D-muramoyl-L-alanyl-D-glutamate + ADP + phosphate + H(+) [RHEA:16429]
Member: UDP-N-acetylglucosamine 1-carboxyvinyltransferase (EC 2.5.1.7). Genes: murA (DJ533_05980, A0A2S2FB04)
  phosphoenolpyruvate + UDP-N-acetyl-alpha-D-glucosamine = UDP-N-acetyl-3-O-(1-carboxyvinyl)-alpha-D-glucosamine + phosphate [RHEA:18681]
Member: UDP-N-acetylmuramate--L-alanine ligase (EC 6.3.2.8). Genes: murC (DJ533_03010, A0A2S2FBG4)
  UDP-N-acetyl-alpha-D-muramate + L-alanine + ATP = UDP-N-acetyl-alpha-D-muramoyl-L-alanine + ADP + phosphate + H(+) [RHEA:23372]
Member: UDP-N-acetylmuramoyl-L-alanyl-D-glutamate--2,6-diaminopimelate ligase (EC 6.3.2.13). Genes: murE (DJ533_17555, A0A2S2FGY6)
  UDP-N-acetyl-alpha-D-muramoyl-L-alanyl-D-glutamate + meso-2,6-diaminopimelate + ATP = UDP-N-acetyl-alpha-D-muramoyl-L-alanyl-gamma-D-glutamyl-meso-2,6-diaminopimelate + ADP + phosphate + H(+) [RHEA:23676]
Member: peptidoglycan glycosyltransferase (EC 2.4.99.28). Genes: ponA (DJ533_03770, A0A2S2F9W5), ftsW (DJ533_04230, A0A2S2FA47), mrcB (DJ533_08310, A0A2S2FC62), mrdB (DJ533_10280, A0A2S2FD72), mtgA (DJ533_13655, A0A2S2FEZ5)
  [GlcNAc-(1->4)-Mur2Ac(oyl-L-Ala-gamma-D-Glu-L-Lys-D-Ala-D-Ala)](n)-di-trans,octa-cis-undecaprenyl diphosphate + beta-D-GlcNAc-(1->4)-Mur2Ac(oyl-L-Ala-gamma-D-Glu-L-Lys-D-Ala-D-Ala)-di-trans,octa-cis-undecaprenyl diphosphate = [GlcNAc-(1->4)-Mur2Ac(oyl-L-Ala-gamma-D-Glu-L-Lys-D-Ala-D-Ala)](n+1)-di-trans,octa-cis-undecaprenyl diphosphate + di-trans,octa-cis-undecaprenyl diphosphate + H(+) [RHEA:23708]
Member: UDP-N-acetylmuramoyl-tripeptide--D-alanyl-D-alanine ligase (EC 6.3.2.10). Genes: murF (DJ533_17550, A0A2S2FGZ9)
  D-alanyl-D-alanine + UDP-N-acetyl-alpha-D-muramoyl-L-alanyl-gamma-D-glutamyl-meso-2,6-diaminopimelate + ATP = UDP-N-acetyl-alpha-D-muramoyl-L-alanyl-gamma-D-glutamyl-meso-2,6-diaminopimeloyl-D-alanyl-D-alanine + ADP + phosphate + H(+) [RHEA:28374]
Member: phospho-N-acetylmuramoyl-pentapeptide-transferase (EC 2.7.8.13). Genes: mraY (DJ533_17545, A0A2S2FHG5)
  UDP-N-acetyl-alpha-D-muramoyl-L-alanyl-gamma-D-glutamyl-meso-2,6-diaminopimeloyl-D-alanyl-D-alanine + di-trans,octa-cis-undecaprenyl phosphate = di-trans,octa-cis-undecaprenyl diphospho-N-acetyl-alpha-D-muramoyl-L-alanyl-D-glutamyl-meso-2,6-diaminopimeloyl-D-alanyl-D-alanine + UMP [RHEA:28386]
Member: undecaprenyldiphospho-muramoylpentapeptide beta-N-acetylglucosaminyltransferase (EC 2.4.1.227). Genes: murG (DJ533_03005, A0A2S2F9H9)
  di-trans,octa-cis-undecaprenyl diphospho-N-acetyl-alpha-D-muramoyl-L-alanyl-D-glutamyl-meso-2,6-diaminopimeloyl-D-alanyl-D-alanine + UDP-N-acetyl-alpha-D-glucosamine = di-trans,octa-cis-undecaprenyl diphospho-[N-acetyl-alpha-D-glucosaminyl-(1->4)]-N-acetyl-alpha-D-muramoyl-L-alanyl-D-glutamyl-meso-2,6-diaminopimeloyl-D-alanyl-D-alanine + UDP + H(+) [RHEA:31227]
Other members. Genes: DJ533_06180 (A0A2S2FB53), dacC (DJ533_06925, A0A2S2FBG7), DJ533_07845 (A0A2S2FDV0), DJ533_12315 (A0A2S2FER8), mrdA (DJ533_14630, A0A2S2FFH7), ftsI (DJ533_17560, A0A2S2FH61), murJ (DJ533_18180, A0A2S2FHA2)
